One subsystem of EMBL GEMs Spirosoma luteum DSM 19990, a genome-scale metabolic model of Spirosoma luteum DSM 19990: 72 reactions and 4 genes.
The model file names no subsystems; reactions are grouped by the subsystem or pathway that their identifiers have in BiGG, VMH, KEGG or MetaCyc, so a group may be only a fragment of its pathway.

- 5-Dehydro-D-gluconate [extracellular space] ⇌ 5-Dehydro-D-gluconate [periplasm]. 5-Dehydro-D-gluconate transport via diffusion (extracellular to periplasm), no gene assigned.
- Acetate [extracellular space] ⇌ Acetate [periplasm]. Acetate transport via diffusion (extracellular to periplasm), encoded by WP_018621191.1 or WP_026260494.1.
- Adenine [extracellular space] ⇌ Adenine [periplasm]. Adenine transport via diffusion (extracellular to periplasm), no gene assigned.
- Arsenite [extracellular space] ⇌ Arsenite [periplasm]. Arsenite transport via diffusion (extracellular to periplasm), no gene assigned.
- L-Aspartate [extracellular space] ⇌ L-Aspartate [periplasm]. L-aspartate transport via diffusion (extracellular to periplasm), no gene assigned.
- Butyrate (n-C4:0) [extracellular space] ⇌ Butyrate (n-C4:0) [periplasm]. Butyrate transport via diffusion (extracellular to periplasm), encoded by WP_018621191.1 or WP_026260494.1.
- Calcium [extracellular space] ⇌ Calcium [periplasm]. Calcium (Ca+2) transport via diffusion (extracellular to periplasm) (EC 3.6.3.8), encoded by WP_018621191.1 or WP_026260494.1.
- Cadmium [extracellular space] ⇌ Cadmium [periplasm]. Cadmium (Cd+2) transport via diffusion (extracellular to periplasm), encoded by WP_018621191.1 or WP_026260494.1.
- Cellobiose [extracellular space] ⇌ Cellobiose [periplasm]. Cellobiose transport transport via diffusion extracellular to periplasm, encoded by WP_018622648.1.
- Cellobiose [periplasm] → Cellobiose [cytosol]. Cellobiose transport via permease, no gene assigned.
- Chloride [extracellular space] ⇌ Chloride [periplasm]. Chloride (Cl-1) transport via diffusion (extracellular to periplasm), encoded by WP_018621191.1 or WP_026260494.1.
- CO2 [extracellular space] ⇌ CO2 [periplasm]. CO2 transport via diffusion (extracellular to periplasm), encoded by WP_018621191.1 or WP_026260494.1.
- Co2+ [extracellular space] ⇌ Co2+ [periplasm]. Cobalt (Co+2) transport via diffusion (extracellular to periplasm), encoded by WP_018621191.1 or WP_026260494.1.
- Cu2+ [extracellular space] ⇌ Cu2+ [periplasm]. Copper (Cu+2) transport via diffusion (extracellular to periplasm), encoded by WP_018621191.1 or WP_026260494.1.
- Cu+ [extracellular space] ⇌ Cu+ [periplasm]. Copper (Cu+1) transport via diffusion (extracellular to periplasm), encoded by WP_018621191.1 or WP_026260494.1.
- L-Cysteine [extracellular space] ⇌ L-Cysteine [periplasm]. L-cysteine transport via diffusion (extracellular to periplasm), no gene assigned.
- D-Alanine [extracellular space] ⇌ D-Alanine [periplasm]. D-Alanine transport via diffusion (extracellular to periplasm), no gene assigned.
- D Arabinose [extracellular space] ⇌ D Arabinose [periplasm]. D-arabinose transport via diffusion (extracellular to periplasm), encoded by WP_018622648.1.
- Decanoate (n-C10:0) [extracellular space] ⇌ Decanoate (n-C10:0) [periplasm]. Decanoate transport via diffusion (extracellular to periplasm), no gene assigned.
- D-Lactate [extracellular space] ⇌ D-Lactate [periplasm]. D-lactate transport via diffusion (extracellular to periplasm), no gene assigned.
- Ethanol [extracellular space] ⇌ Ethanol [periplasm]. Ethanol transport via diffusion (extracellular to periplasm), encoded by WP_018621191.1 or WP_026260494.1.
- Fe2+ [extracellular space] ⇌ Fe2+ [periplasm]. Iron (II) transport via diffusion (extracellular to periplasm), encoded by WP_018621191.1 or WP_026260494.1.
- Fe3+ [extracellular space] ⇌ Fe3+ [periplasm]. Iron (III) transport via diffusion (extracellular to periplasm), encoded by WP_018621191.1 or WP_026260494.1.
- Formate [extracellular space] ⇌ Formate [periplasm]. Formate transport via diffusion (extracellular to periplasm), encoded by WP_018621191.1 or WP_026260494.1.
- L-Fucose [extracellular space] ⇌ L-Fucose [periplasm]. L-fucose transport via diffusion (extracellular to periplasm), no gene assigned.
- Sn-Glycero-3-phosphoethanolamine [extracellular space] ⇌ Sn-Glycero-3-phosphoethanolamine [periplasm]. Glycero-3-phosphoethanolamine transport via diffusion (extracellular to periplasm), no gene assigned.
- L-Galactonate [extracellular space] ⇌ L-Galactonate [periplasm]. L-galactonate transport via diffusion (extracellular to periplasm), no gene assigned.
- D-Galactonate [extracellular space] ⇌ D-Galactonate [periplasm]. D-galactonate transport via diffusion (extracellular to periplasm), no gene assigned.
- D-Galacturonate [extracellular space] ⇌ D-Galacturonate [periplasm]. D-galacturonate transport via diffusion (extracellular to periplasm), encoded by WP_018621191.1 or WP_026260494.1.
- D-Glucuronate [extracellular space] ⇌ D-Glucuronate [periplasm]. D-glucuronat transport via diffusion (extracellular to periplasm), encoded by WP_018621191.1 or WP_026260494.1.
- Glycerol [extracellular space] ⇌ Glycerol [periplasm]. Glycerol transport via diffusion (extracellular to periplasm), encoded by WP_018621191.1 or WP_026260494.1.
- Reduced glutathione [extracellular space] ⇌ Reduced glutathione [periplasm]. Glutathione transport via diffusion (extracellular to periplasm), no gene assigned.
- H2O [extracellular space] ⇌ H2O [periplasm]. H2O transport via diffusion (extracellular to periplasm), encoded by WP_018621191.1 or WP_018623151.1 or WP_026260494.1 (can also be spontaneous).
- H2 [extracellular space] ⇌ H2 [periplasm]. Hydrogen transport via diffusion (extracellular to periplasm), encoded by WP_018621191.1 or WP_026260494.1.
- 3-hydroxycinnamic acid [extracellular space] ⇌ 3-hydroxycinnamic acid [periplasm]. 3-hydroxycinnamic acid transport via diffusion (extracellular to periplasm), no gene assigned.
- 3-(3-hydroxy-phenyl)propionate [extracellular space] ⇌ 3-(3-hydroxy-phenyl)propionate [periplasm]. 3-(3-hydroxyphenyl)propionate transport via diffusion (extracellular to periplasm), no gene assigned.
- H+ [extracellular space] ⇌ H+ [periplasm]. Proton transport via diffusion (extracellular to periplasm), encoded by WP_018621191.1 or WP_026260494.1.
- Hypoxanthine [extracellular space] ⇌ Hypoxanthine [periplasm]. Hypoxanthine transport via diffusion (extracellular to periplasm), encoded by WP_018621191.1 or WP_026260494.1.
- L-Idonate [extracellular space] ⇌ L-Idonate [periplasm]. L-idonate transport via diffusion (extracellular to periplasm), no gene assigned.
- L-Isoleucine [extracellular space] ⇌ L-Isoleucine [periplasm]. L-isoleucine transport via diffusion (extracellular to periplasm), encoded by WP_018621191.1 or WP_026260494.1.
- Myo-Inositol [extracellular space] ⇌ Myo-Inositol [periplasm]. Inositol transport via diffusion (extracellular to periplasm), no gene assigned.
- Potassium [extracellular space] ⇌ Potassium [periplasm]. Potassium transport via diffusion (extracellular to periplasm), encoded by WP_018621191.1 or WP_026260494.1.
- L-alanine-D-glutamate [extracellular space] ⇌ L-alanine-D-glutamate [periplasm]. L-alanyl-D-glutamate transport via diffusion (extracellular to periplasm), no gene assigned.
- L-alanine-L-glutamate [extracellular space] ⇌ L-alanine-L-glutamate [periplasm]. L-alanyl-L-glutamate transport via diffusion (extracellular to periplasm), no gene assigned.
- L-Leucine [extracellular space] ⇌ L-Leucine [periplasm]. L-leucine transport via diffusion (extracellular to periplasm), encoded by WP_018621191.1 or WP_026260494.1.
- L-Lactate [extracellular space] ⇌ L-Lactate [periplasm]. L-lactate transport via diffusion (extracellular to periplasm), no gene assigned.
- L-Lysine [extracellular space] ⇌ L-Lysine [periplasm]. L-lysine transport via diffusion (extracellular to periplasm), encoded by WP_018621191.1 or WP_026260494.1.
- L-Lyxose [extracellular space] ⇌ L-Lyxose [periplasm]. L-Lyxose transport via diffusion (extracellular to periplasm), no gene assigned.
- Methanol [extracellular space] ⇌ Methanol [periplasm]. Methanol transport via diffusion (extracellular to periplasm), encoded by WP_018621191.1 or WP_026260494.1.
- Magnesium [extracellular space] ⇌ Magnesium [periplasm]. Magnesium (Mg+2) transport via diffusion (extracellular to periplasm), encoded by WP_018621191.1 or WP_026260494.1.
- Mn2+ [extracellular space] ⇌ Mn2+ [periplasm]. Manganese (Mn+2) transport via diffusion (extracellular to periplasm), encoded by WP_018621191.1 or WP_026260494.1.
- Molybdate [extracellular space] ⇌ Molybdate [periplasm]. Molybdate transport via diffusion (extracellular to periplasm), encoded by WP_018621191.1 or WP_026260494.1.
- Sodium [extracellular space] ⇌ Sodium [periplasm]. Sodium transport via diffusion (extracellular to periplasm), encoded by WP_018621191.1 or WP_026260494.1.
- Ammonium [extracellular space] ⇌ Ammonium [periplasm]. Ammonia transport via diffusion (extracellular to periplasm), encoded by WP_018621191.1 or WP_026260494.1 (can also be spontaneous).
- Nickel [extracellular space] ⇌ Nickel [periplasm]. Nickel transport via diffusion (extracellular to periplasm), encoded by WP_018621191.1 or WP_026260494.1.
- NMN [extracellular space] ⇌ NMN [periplasm]. NMN transport via diffusion (extracellular to periplasm), no gene assigned.
- Nitrite [extracellular space] ⇌ Nitrite [periplasm]. Nitrite transport via diffusion (extracellular to periplasm), encoded by WP_018621191.1 or WP_026260494.1.
- Nitrate [extracellular space] ⇌ Nitrate [periplasm]. Nitrate transport via diffusion (extracellular to periplasm), encoded by WP_018621191.1 or WP_026260494.1.
- Octanoate (n-C8:0) [extracellular space] ⇌ Octanoate (n-C8:0) [periplasm]. Octanoate transport via diffusion (extracellular to periplasm), no gene assigned.
- Phosphate [extracellular space] ⇌ Phosphate [periplasm]. Phosphate transport via diffusion (extracellular to periplasm), encoded by WP_018621191.1 or WP_026260494.1.
- Propionate (n-C3:0) [extracellular space] ⇌ Propionate (n-C3:0) [periplasm]. Propionate transport via diffusion, encoded by WP_018621191.1 or WP_026260494.1.
- Putrescine [extracellular space] ⇌ Putrescine [periplasm]. Putrescine transport via diffusion (extracellular to periplasm), no gene assigned.
- Pyruvate [extracellular space] ⇌ Pyruvate [periplasm]. Pyruvate transport via diffusion (extracellular to periplasm), encoded by WP_018621191.1 or WP_026260494.1.
- D-Ribose [extracellular space] ⇌ D-Ribose [periplasm]. Ribose transport via diffusion (extracellular to periplasm), no gene assigned.
- L-Rhamnose [extracellular space] ⇌ L-Rhamnose [periplasm]. L-rhamnose transport via diffusion (extracellular to periplasm), no gene assigned.
- Shikimate [extracellular space] ⇌ Shikimate [periplasm]. Shikimate transport via diffusion (extracellular to periplasm), no gene assigned.
- Sulfate [extracellular space] ⇌ Sulfate [periplasm]. Sulfate transport via diffusion (extracellular to periplasm), encoded by WP_018621191.1 or WP_026260494.1.
- Taurine [extracellular space] ⇌ Taurine [periplasm]. Taurine transport via diffusion (extracellular to periplasm), encoded by WP_018621191.1 or WP_026260494.1.
- Trehalose [extracellular space] ⇌ Trehalose [periplasm]. Trehalose transport via diffusion (extracellular to periplasm), no gene assigned.
- L-Valine [extracellular space] ⇌ L-Valine [periplasm]. L-valine transport via diffusion (extracellular to periplasm), encoded by WP_018621191.1 or WP_026260494.1.
- D-Xylose [extracellular space] ⇌ D-Xylose [periplasm]. D-xylose transport via diffusion (extracellular to periplasm), no gene assigned.
- Zinc [extracellular space] ⇌ Zinc [periplasm]. Zinc (Zn+2) transport via diffusion (extracellular to periplasm), encoded by WP_018621191.1 or WP_026260494.1.

Genes: WP_018621191.1, WP_026260494.1, WP_018622648.1, WP_018623151.1

Subsystem: Transport, Outer Membrane Porin